Protoheme biosynthesis in Aspergillus puulaauensis

Class: Porphyrin-containing compound metabolism. Proteins placed by automatic annotation (unreviewed entries).

Sub-pathway: protoheme from protoporphyrin-IX
Step 1 of 1: protoporphyrin ferrochelatase (EC 4.98.1.1). Genes: HEM15 (APUU_80114S, A0A7R7XY46)
  heme b + 2 H(+) = protoporphyrin IX + Fe(2+) [RHEA:22584]
